Organism: Brachypteracias leptosomus. Proteins placed by automatic annotation (unreviewed entries).

Other members. Genes: Cox6c2 (BRALEP_R14197, A0A7L2V5H0), Cox6a1 (BRALEP_R07291, A0A7L2V936), Cox7b (BRALEP_R11690, A0A7L2VL42), Cox5a (BRALEP_R01761, A0A7L2VS54), Cox7c (BRALEP_R13780, A0A7L2VY73)

Pathway: oxidative phosphorylation (energy metabolism) in Brachypteracias leptosomus.
